Organism: Massilia forsythiae. Proteins placed by automatic annotation (unreviewed entries).

Sub-pathway: L-homocysteine from S-adenosyl-L-homocysteine
Step 1 of 1: adenosylhomocysteinase (EC 3.13.2.1). Genes: ahcY (HH212_06875, A0A7Z2VVP8)
  S-adenosyl-L-homocysteine + H2O = L-homocysteine + adenosine [RHEA:21708]

Pathway: L-homocysteine biosynthesis (amino-acid biosynthesis) in Massilia forsythiae.
